Type II secretion/Type IV pili in Pseudothermotoga lettingae TMO

Genome GCF_000017865.1 (Thermotogota); 7 of 27 orthologous groups present.

- GspE, Type II secretion system/type IV pilus assembly ATPase GspE/PulE/PilB (COG2804): TLET_RS05385 (WP_012003098.1, 563 aa)
- GspF, Type II secretion system/type IV pilus membrane platform protein GspF/PulF/PilC (COG1459): TLET_RS02580 (WP_012002552.1, 397 aa)
- GspO, Type II secretion system/type IV prepilin peptidase GspO/PulO/PilD (COG1989): TLET_RS00045 (WP_012002061.1, 240 aa)
- GspO, Type II secretion system/type IV prepilin peptidase GspO/PulO/PilD (COG2165): TLET_RS04615 (WP_012002950.1, 133 aa), TLET_RS05050 (WP_028843217.1, 161 aa)
- ComE, Type II secretion system/DNA uptake membrane channel ComE/HofQ (COG4796): TLET_RS09670 (WP_012003913.1, 385 aa), TLET_RS10620 (WP_012002546.1, 1179 aa)
- PilF, Type IV pilus assembly pilotin PilF, contains TPR repeats (COG3063): TLET_RS10915 (WP_012002305.1, 836 aa)
- PilT, Type IV pilus retraction ATPase PilT/PilU (COG2805): TLET_RS01950 (WP_012002429.1, 352 aa)
Not found in this genome: EpsS (COG6003), FimT (COG4970), GspC (COG3031), GspD (COG1450), GspL (COG4972), GspM (COG3166), GspN (COG6001), GspS (COG6002), PulJ (COG4795), PilO (COG3167), FimV (COG3170), PilA (COG4969), PilE (COG4968), PilJ (COG6004), PilV (COG4967), PilW (COG4966), PilX (COG4726), PilY1 (COG3419), PilX2 (COG6006), PilY2 (COG6005)
